EMBL GEMs Dethiosulfatarculus sandiegensis SPR: Oxidative Phosphorylation
Organism: Dethiosulfatarculus sandiegensis SPR
7 reactions and 12 genes.
The model file names no subsystems; reactions are grouped by the subsystem or pathway that their identifiers have in BiGG, VMH, KEGG or MetaCyc, so a group may be only a fragment of its pathway.

- Formate [cytosol] + 3 H+ [cytosol] + Ubiquinone-8 [cytosol] => CO2 [cytosol] + Ubiquinol-8 [cytosol] + 2 H+ [extracellular space]. Formate dehydrogenase (quinone-8: 2 protons) (EC 1.2.2.1), encoded by WP_044347399.1.
- L-Lactate + Ubiquinone-8 => Pyruvate + Ubiquinol-8 in the cytosol. L-Lactate dehydrogenase (ubiquinone) (EC 1.1.2.3), encoded by WP_044349165.1.
- L-Lactate + Menaquinone 8 => Menaquinol 8 + Pyruvate in the cytosol. L-Lactate dehydrogenase (menaquinone) (EC 1.1.2.3), encoded by WP_044349165.1.
- H+ + Menaquinone 8 + NADH => Menaquinol 8 + NAD+ in the cytosol. NADH dehydrogenase (menaquinone-8 & 0 protons), encoded by WP_044346905.1.
- H+ + Menaquinone 8 + NADPH => Menaquinol 8 + NADP+ in the cytosol. NADPH Quinone Reductase (Menaquinone-8), encoded by WP_044346905.1 or (WP_082464294.1 and WP_082464450.1).
- 5 H+ + 3 NADH + Nitrite => 2 H2O + 3 NAD+ + Ammonium in the cytosol. Nitrite Reductase (NADH) (EC 1.7.1.4), encoded by WP_044352273.1.
- H+ + NADPH + Oxidized thioredoxin => NADP+ + Reduced thioredoxin in the cytosol. Thioredoxin reductase (NADPH) (EC 1.8.1.9), encoded by WP_044349934.1 or WP_044350080.1 or WP_044351752.1 or WP_044351927.1 or (WP_044347646.1 and WP_044351751.1).

Genes: WP_044347399.1, WP_044349165.1, WP_044346905.1, WP_082464294.1, WP_082464450.1, WP_044352273.1, WP_044349934.1, WP_044350080.1, WP_044351752.1, WP_044351927.1, WP_044347646.1, WP_044351751.1